Protein homeostasis > ubiquitin-proteasome system > ubiquitin-fold protein conjugation > SUMO conjugation (sumoylation) > SUMO E3 ligase activities > E3 ligase (HPY2/NSE2)
Daucus carota, MapMan bin assignment (PLAZA 5.0)

Identifier: 19.2.2.2.4.2
Parent bin: Protein homeostasis > ubiquitin-proteasome system > ubiquitin-fold protein conjugation > SUMO conjugation (sumoylation) > SUMO E3 ligase activities

Genes assigned to this bin (1):
- DCAR_017121
